Organism: Halostagnicola kamekurae. Proteins placed by automatic annotation (unreviewed entries).

Sub-pathway: protein N(6)-(lipoyl)lysine from octanoyl-[acyl-carrier-protein]
Step 2 of 2: lipoyl synthase (EC 2.8.1.8). Genes: lipA (SAMN04488556_0164, A0A1I6NX37)
  [[Fe-S] cluster scaffold protein carrying a second [4Fe-4S](2+) cluster] + N(6)-octanoyl-L-lysyl-[protein] + 2 oxidized [2Fe-2S]-[ferredoxin] + 2 S-adenosyl-L-methionine + 4 H(+) = [[Fe-S] cluster scaffold protein] + N(6)-[(R)-dihydrolipoyl]-L-lysyl-[protein] + 4 Fe(3+) + 2 hydrogen sulfide + 2 5'-deoxyadenosine + 2 L-methionine + 2 reduced [2Fe-2S]-[ferredoxin] [RHEA:16585]

Pathway: protein lipoylation via endogenous pathway (protein modification) in Halostagnicola kamekurae.
